Glycolysis in Jannaschia rubra

Class: Carbohydrate degradation. Proteins placed by automatic annotation (unreviewed entries).

Sub-pathway: D-glyceraldehyde 3-phosphate and glycerone phosphate from D-glucose
Step 2 of 4: glucose-6-phosphate isomerase (EC 5.3.1.9). Genes: pgi (JAN5088_01644, A0A0M6XQB8)
  alpha-D-glucose 6-phosphate = beta-D-fructose 6-phosphate [RHEA:11816]

Sub-pathway: D-glyceraldehyde 3-phosphate from glycerone phosphate
Step 1 of 1: triose-phosphate isomerase (EC 5.3.1.1). Genes: tpiA (JAN5088_01851, A0A0M6XSC5)
  D-glyceraldehyde 3-phosphate = dihydroxyacetone phosphate [RHEA:18585]

Sub-pathway: pyruvate from D-glyceraldehyde 3-phosphate
Step 2 of 5: phosphoglycerate kinase (EC 2.7.2.3). Genes: pgk (JAN5088_03016, A0A0M6XVB6)
  (2R)-3-phosphoglycerate + ATP = (2R)-3-phospho-glyceroyl phosphate + ADP [RHEA:14801]
Step 3 of 5: phosphoglycerate mutase (2,3-diphosphoglycerate-dependent) (EC 5.4.2.11); phosphoglycerate mutase (2,3-diphosphoglycerate-independent) (EC 5.4.2.12). Genes: gpmI (JAN5088_01390, A0A0M6XNF7)
  (2R)-2-phosphoglycerate = (2R)-3-phosphoglycerate [RHEA:15901]
Step 4 of 5: phosphopyruvate hydratase (EC 4.2.1.11). Genes: eno (JAN5088_02943, A0A0M6XSR4)
  (2R)-2-phosphoglycerate = phosphoenolpyruvate + H2O [RHEA:10164]
Step 5 of 5: pyruvate kinase (EC 2.7.1.40). Genes: ttuE (JAN5088_00326, A0A0M6XKW7)
  pyruvate + ATP = phosphoenolpyruvate + ADP + H(+) [RHEA:18157]

Not placed at a step:
Other members. Genes: fda (JAN5088_03017, A0A0M6XWB6)
